Efferocytosis - Thalassospira sp. GO-4
KEGG pathway thgo04148
Organism: Thalassospira sp. GO-4 (Prokaryotes > Bacteria > Alphaproteobacteria > Thalassospira)
The steps and any description are KEGG's general ones. This genome's genes are matched to them by orthology.
Class: Cellular Processes > Transport and catabolism

[Genes]
* M9H61_04520: type III PLP-dependent enzyme [K01581; EC 4.1.1.17]
* M9H61_07555: type III PLP-dependent enzyme [K01581; EC 4.1.1.17]
* petA (M9H61_17785): (GenBank) ubiquinol-cytochrome c reductase iron-sulfur subunit [K00411; EC 7.1.1.8]
